Toll-like receptor signaling pathway - Tetrahymena thermophila
KEGG pathway tet04620
Organism: Tetrahymena thermophila (Eukaryotes > Protists > Alveolates > Ciliates)
Derived from the reference map by orthology, which does not show that the pathway is active here.
Class: Organismal Systems > Immune system

[Interactions and regulation (reference wiring, genes placed by orthology)]
* TTHERM_00267910 [RAC1] activates TTHERM_00951960 [PIK3CA_B_D].
* TTHERM_00697080 [MAP2K1] phosphorylates TTHERM_00085220 [ERK].

[Genes]
* TTHERM_00267910: Ras-related C3 botulinum toxin substrate 1 (Rho family, small GTP-binding Rac1)-like protein [K04392]
* TTHERM_00951960: phosphatidylinositol 3- and 4-kinase [K00922; EC 2.7.1.153]
* TTHERM_00697080: plant dual-specificity MAP kinase kinase family domain protein [K04368; EC 2.7.12.2]
* TTHERM_00085220: MEK kinase [K04371; EC 2.7.11.24]
